RNA biosynthesis > transcriptional regulation > transcription factor (E2F)
Zoysia japonica ssp. nagirizaki, MapMan bin assignment (PLAZA 5.0)

Identifier: 15.5.10
Parent bin: RNA biosynthesis > transcriptional regulation

Genes assigned to this bin (4):
- Zjn_sc00007.1.g05310.1.sm.mk
- Zjn_sc00017.1.g03870.1.sm.mkhc
- Zjn_sc00057.1.g01360.1.sm.mkhc
- Zjn_sc00093.1.g00260.1.sm.mkhc
